Hepatitis B - Camelus dromedarius (Arabian camel)
KEGG pathway cdk05161
Organism: Camelus dromedarius (Arabian camel) (Eukaryotes > Animals > Mammals > Artiodactyla)
Projected from a reference pathway through KEGG orthologs, so not all of it need apply to this organism.
Class: Human Diseases > Infectious disease: viral

Interactions and regulation (reference wiring, genes placed by orthology):
Key: -> activation, -| inhibition, => induced expression, =| repressed expression, --- binding, -+- dissociation, ..> indirect effect, -/- lost interaction, ... state change.
TGFB1/TGFB2/TGFB3 -> the complex of TGFBR1 + TGFBR2
TGFBR1 -> SMAD3 (phosphorylation)
SMAD3 ... SMAD3
SMAD3 => CDKN1A
MAPK10/MAPK8/MAPK9 -> SMAD3 (phosphorylation)
SMAD3 => MYC
EGR2/EGR3 => FASLG
EGR2/EGR3 --- EP300/CREBBP
NFKB1 -| NFKB1/RELA
NFKB1/RELA => MMP9; BCL2
NFKB1/RELA -+- NFKBIA
FASLG -> FAS
FAS -> FADD
FADD -> the complex of CASP8 + CASP10
the complex of CASP8 + CASP10 -> BID; CASP3
PIK3CA group (PIK3CA, PIK3CB, PIK3CD, PIK3R1, PIK3R3, PIK3R2) -> AKT2/AKT3/AKT1 (phosphorylation, indirect effect)
AKT2/AKT3/AKT1 -> CHUK/IKBKB/IKBKG (phosphorylation)
AKT2/AKT3/AKT1 -| BAD (phosphorylation)
CHUK/IKBKB/IKBKG -> NFKBIA
TP53 => BAX; FAS; CDKN1A
CDKN1A -| the complex of CCNE2/CCNE1 + CDK2; the complex of CDK2 + CCNA2/CCNA1
the complex of CCNE2/CCNE1 + CDK2 -> RB1
RB1 -+- E2F1/E2F2/E2F3
BCL2 -| BAX
APAF1 -> CASP9
APAF1 --- 105092650 [CYC]/105095080 [CYC]/105098528 [CYC]
CASP9 -> CASP3
BIRC5 -| CASP9; CASP3
ATP6AP1 --- PRKCA/PRKCB/PRKCG
CCNE2/CCNE1 -+- RB1
JAK1 group (JAK1, JAK2, JAK3, TYK2) -> STAT1 group (STAT1, STAT2, STAT4, STAT5B, STAT6, 105090457 [STAT5A]); STAT3 (phosphorylation)
MAPK10/MAPK8/MAPK9 -> JUN; SMAD4
NFATC1 group (NFATC1, NFATC2, NFATC3, NFATC4) => TNF
Calcium cation -> PTK2B
PTK2B -> SRC
SRC -> GRB2
GRB2 -> SOS2/SOS1
SOS2/SOS1 -> HRAS/KRAS/NRAS
HRAS/KRAS/NRAS -> ARAF/BRAF/RAF1; MAP3K1
ARAF/BRAF/RAF1 -> MAP2K1/MAP2K2 (phosphorylation)
MAP2K1/MAP2K2 -> MAPK1/MAPK3 (phosphorylation)
MAPK1/MAPK3 -> CREB1 group (CREB1, CREB3L4, CREB3L2, CREB3, CREB3L3, CREB3L1, ATF2, ATF4, CREB5, ATF6B) (phosphorylation, indirect effect)
PRKCA/PRKCB/PRKCG -> ARAF/BRAF/RAF1
NFKBIA -+- NFKB1/RELA
the complex of CREB1 group + ATF2 => CXCL8; PCNA
JUN/FOS => MMP9
TLR2 -> the complex of MYD88 + TIRAP
the complex of MYD88 + TIRAP -> the complex of IRAK1 + IRAK4
the complex of IRAK1 + IRAK4 -> TIRAP
NFKB1/RELA => TNF; IL6
IRAK4 -> TLR4; TRAF6
TLR4 -> TICAM2
TICAM2 -> TICAM1
TICAM1 -> TRAF3
TRAF3 -> TBK1
TRAF6 -> TAB1
TLR3 -> TICAM1
MAP3K7 -> CHUK/IKBKB/IKBKG; MAP2K1/MAP2K2; MAP2K3/MAP2K6; MAP2K4/MAP2K7 (phosphorylation)
CHUK/IKBKB/IKBKG phosphorylates NFKBIA
MAP2K3/MAP2K6 -> MAPK11 group (MAPK11, MAPK12, MAPK13, MAPK14) (phosphorylation)
MAPK11 group -> MAPK10 group (MAPK10, MAPK8, MAPK9, JUN)
MAP2K1/MAP2K2 -> MAPK11 group; MAPK10/MAPK8/MAPK9 (phosphorylation)
MAPK10/MAPK8/MAPK9 -> SRC
MAPK10/MAPK8/MAPK9 -> MAPK10 group (phosphorylation)
105095932 [IFNA] group (105095932 [IFNA], 105105457 [IFNA], 105105461 [IFNA], 105105541 [IFNA], 116152603 [IFNA], 116152604 [IFNA]) -> IFNAR1
IFNAR1 -> the complex of STAT1 + STAT2 (phosphorylation, indirect effect)
the complex of STAT1 + STAT2 => MYD88
RIGI -> MAVS
MAVS -> TRAF3
IFIH1 -> MAVS
the complex of TBK1 + IKBKE -> IRF3/IRF7 (phosphorylation)
IRF3/IRF7 => 105095932 [IFNA] group; IFNB1

Genes:
PIK3CA (105085928): phosphatidylinositol 4,5-bisphosphate 3-kinase catalytic subunit alpha isoform [K00922; EC 2.7.1.153]
PIK3CB (105086305): phosphatidylinositol 4,5-bisphosphate 3-kinase catalytic subunit beta isoform [K00922; EC 2.7.1.153]
PIK3CD (105107003): phosphatidylinositol 4,5-bisphosphate 3-kinase catalytic subunit delta isoform [K00922; EC 2.7.1.153]
MMP9 (105087845): matrix metalloproteinase-9 [K01403; EC 3.4.24.35]
APAF1 (105097442): apoptotic protease-activating factor 1 isoform X1 [K02084]
BAD (105101547): bcl2-associated agonist of cell death isoform X1 [K02158]
BAX (105102890): apoptosis regulator BAX [K02159]
BCL2 (105088999): LOW QUALITY PROTEIN: apoptosis regulator Bcl-2 [K02161]
CASP3 (105084433): caspase-3 [K02187; EC 3.4.22.56]
CDK2 (105086385): cyclin-dependent kinase 2 isoform X1 [K02206; EC 2.7.11.22]
FADD (105104389): LOW QUALITY PROTEIN: FAS-associated death domain protein [K02373]
NFKB1 (105089560): nuclear factor NF-kappa-B p105 subunit isoform X1 [K02580]
PIK3R1 (105084758): phosphatidylinositol 3-kinase regulatory subunit alpha isoform X1 [K02649]
PIK3R3 (105092913): phosphatidylinositol 3-kinase regulatory subunit gamma isoform X2 [K02649]
PIK3R2 (105101867): phosphatidylinositol 3-kinase regulatory subunit beta isoform X1 [K02649]
PRKCA (105092299): protein kinase C alpha type isoform X1 [K02677; EC 2.7.11.13]
HRAS (105105427): GTPase HRas isoform X1 [K02833]
SOS2 (105091467): LOW QUALITY PROTEIN: son of sevenless homolog 2 [K03099]
SOS1 (105103654): son of sevenless homolog 1 isoform X1 [K03099]
TNF (105087473): tumor necrosis factor [K03156]
TRAF3 (105103454): TNF receptor-associated factor 3 isoform X1 [K03174]
TRAF6 (105106823): TNF receptor-associated factor 6 [K03175; EC 2.3.2.27]
ATP6AP1 (105106493): V-type proton ATPase subunit S1 [K03662]
GRB2 (105104642): growth factor receptor-bound protein 2 [K04364]
BRAF (105091663): serine/threonine-protein kinase B-raf isoform X1 [K04365; EC 2.7.11.1]
RAF1 (105093099): RAF proto-oncogene serine/threonine-protein kinase isoform X1 [K04366; EC 2.7.11.1]
MAP2K1 (105093267): dual specificity mitogen-activated protein kinase kinase 1 [K04368; EC 2.7.12.2]
MAP2K2 (105105302): dual specificity mitogen-activated protein kinase kinase 2 isoform X1 [K04369; EC 2.7.12.2]
MAPK1 (105095214): mitogen-activated protein kinase 1 [K04371; EC 2.7.11.24]
MAPK3 (105102769): mitogen-activated protein kinase 3 [K04371; EC 2.7.11.24]
ATF4 (105091928): cyclic AMP-dependent transcription factor ATF-4 [K04374]
ELK1 (105102861): ETS domain-containing protein Elk-1 [K04375]
MYC (105096445): myc proto-oncogene protein [K04377]
FOS (105086086): proto-oncogene c-Fos [K04379]
TGFBR2 (105087202): TGF-beta receptor type-2 [K04388; EC 2.7.11.30]
FASLG (105092770): tumor necrosis factor ligand superfamily member 6 [K04389]
FAS (105102832): tumor necrosis factor receptor superfamily member 6 isoform X1 [K04390]
CASP8 (105099181): caspase-8 [K04398; EC 3.4.22.61]
CASP9 (105107056): LOW QUALITY PROTEIN: caspase-9 [K04399; EC 3.4.22.62]
CASP10 (105099180): LOW QUALITY PROTEIN: caspase-10 [K04400; EC 3.4.22.63]
TAB1 (105091931): TGF-beta-activated kinase 1 and MAP3K7-binding protein 1 [K04403]
TAB2 (105100906): TGF-beta-activated kinase 1 and MAP3K7-binding protein 2 isoform X1 [K04404]
MAP3K1 (105087133): LOW QUALITY PROTEIN: mitogen-activated protein kinase kinase kinase 1 [K04416; EC 2.7.11.25]
MAP3K7 (105095522): mitogen-activated protein kinase kinase kinase 7 isoform X1 [K04427; EC 2.7.11.25]
MAP2K4 (105095916): dual specificity mitogen-activated protein kinase kinase 4 isoform X1 [K04430; EC 2.7.12.2]
MAP2K7 (105087572): dual specificity mitogen-activated protein kinase kinase 7 isoform X1 [K04431; EC 2.7.12.2]
MAP2K3 (105100607): dual specificity mitogen-activated protein kinase kinase 3 isoform X2 [K04432; EC 2.7.12.2]
MAP2K6 (105085694): dual specificity mitogen-activated protein kinase kinase 6 [K04433; EC 2.7.12.2]
MAPK10 (105091591): mitogen-activated protein kinase 10 isoform X4 [K04440; EC 2.7.11.24]
MAPK8 (105094659): mitogen-activated protein kinase 8 isoform X1 [K04440; EC 2.7.11.24]
MAPK9 (105100625): mitogen-activated protein kinase 9 isoform X1 [K04440; EC 2.7.11.24]
MAPK11 (105090355): mitogen-activated protein kinase 11 [K04441; EC 2.7.11.24]
MAPK12 (105090356): mitogen-activated protein kinase 12 isoform X1 [K04441; EC 2.7.11.24]
MAPK13 (105101337): mitogen-activated protein kinase 13 isoform X2 [K04441; EC 2.7.11.24]
MAPK14 (105101338): mitogen-activated protein kinase 14 isoform X1 [K04441; EC 2.7.11.24]
NFATC1 (105103850): LOW QUALITY PROTEIN: nuclear factor of activated T-cells, cytoplasmic 1 [K04446]
JAK2 (105101970): tyrosine-protein kinase JAK2 [K04447; EC 2.7.10.2]
JUN (105092850): LOW QUALITY PROTEIN: transcription factor AP-1 [K04448]
ATF2 (105097571): cyclic AMP-dependent transcription factor ATF-2 [K04450]
TP53 (105103011): cellular tumor antigen p53 [K04451]
AKT2 (105093393): RAC-beta serine/threonine-protein kinase isoform X1 [K04456; EC 2.7.11.1]
AKT3 (105099264): RAC-gamma serine/threonine-protein kinase isoform X3 [K04456; EC 2.7.11.1]
AKT1 (105104845): RAC-alpha serine/threonine-protein kinase isoform X1 [K04456; EC 2.7.11.1]
CHUK (105084316): inhibitor of nuclear factor kappa-B kinase subunit alpha isoform X1 [K04467; EC 2.7.11.10]
EP300 (105091909): histone acetyltransferase p300 [K04498; EC 2.3.1.48]
CREBBP (105099829): CREB-binding protein [K04498; EC 2.3.1.48]
SMAD4 (105103392): mothers against decapentaplegic homolog 4 [K04501]
TGFBR1 (105086891): TGF-beta receptor type-1 isoform X1 [K04674; EC 2.7.11.30]
STAT3 (105090458): signal transducer and activator of transcription 3 isoform X1 [K04692]
BID (105100737): LOW QUALITY PROTEIN: BH3-interacting domain death agonist [K04726]
MYD88 (105090692): myeloid differentiation primary response protein MyD88 isoform X1 [K04729]
IRAK1 (105098727): LOW QUALITY PROTEIN: interleukin-1 receptor-associated kinase 1 [K04730; EC 2.7.11.1]
IRAK4 (105097094): interleukin-1 receptor-associated kinase 4 [K04733; EC 2.7.11.1]
NFKBIA (105092140): NF-kappa-B inhibitor alpha [K04734]
RELA (105102595): transcription factor p65 isoform X1 [K04735]
PCNA (105101416): proliferating cell nuclear antigen [K04802]
IFNAR1 (105089868): interferon alpha/beta receptor 1 isoform X1 [K05130]
TLR3 (105102386): toll-like receptor 3 [K05401]
TIRAP (105094263): toll/interleukin-1 receptor domain-containing adapter protein [K05403]
IL6 (105095065): interleukin-6 [K05405]
TICAM2 (105095369): TIR domain-containing adapter molecule 2 [K05409]
TBK1 (105089261): serine/threonine-protein kinase TBK1 isoform X1 [K05410; EC 2.7.11.10]
IRF3 (105100198): interferon regulatory factor 3 isoform X1 [K05411]
105095932: interferon alpha-14-like [K05414]
105105457: LOW QUALITY PROTEIN: interferon alpha-1-like [K05414]
105105461: LOW QUALITY PROTEIN: interferon alpha-14-like [K05414]
105105541: interferon alpha-1-like [K05414]
116152603: interferon alpha-14-like [K05414]
116152604: interferon alpha-14-like [K05414]
IFNB1 (105095933): interferon beta [K05415]
SRC (105084996): proto-oncogene tyrosine-protein kinase Src isoform X1 [K05704; EC 2.7.10.2]
TICAM1 (105091750): TIR domain-containing adapter molecule 1 [K05842]
CREB1 (105093562): cyclic AMP-responsive element-binding protein 1 isoform X2 [K05870]
PTK2B (105102240): protein-tyrosine kinase 2-beta isoform X1 [K05871; EC 2.7.10.2]
HSPG2 (105088891): basement membrane-specific heparan sulfate proteoglycan core protein isoform X1 [K06255]
RB1 (105101803): LOW QUALITY PROTEIN: retinoblastoma-associated protein [K06618]
E2F3 (105089193): transcription factor E2F3 isoform X1 [K06620]
CDKN1A (105101330): cyclin-dependent kinase inhibitor 1 isoform X2 [K06625]
CCNE2 (105085741): G1/S-specific cyclin-E2 [K06626]
CCNE1 (105096784): G1/S-specific cyclin-E1 [K06626]
CCNA2 (105093659): cyclin-A2 [K06627]
CCNA1 (105100862): cyclin-A1 [K06627]
IKBKB (105086448): inhibitor of nuclear factor kappa-B kinase subunit beta [K07209; EC 2.7.11.10]
IKBKG (105106603): NF-kappa-B essential modulator isoform X1 [K07210]
IKBKE (105098613): inhibitor of nuclear factor kappa-B kinase subunit epsilon [K07211; EC 2.7.11.10]
KRAS (105100066): GTPase KRas isoform X1 [K07827]
NRAS (105089630): GTPase NRas [K07828]
BIRC5 (105092156): baculoviral IAP repeat-containing protein 5 [K08731]
105092650: cytochrome c [K08738]
105095080: cytochrome c [K08738]
105098528: cytochrome c [K08738]
ARAF (105102848): serine/threonine-protein kinase A-Raf isoform X1 [K08845; EC 2.7.11.1]
CREB5 (105095833): cyclic AMP-responsive element-binding protein 5 isoform X1 [K09047]
CREB3L4 (105089327): cyclic AMP-responsive element-binding protein 3-like protein 4 isoform X1 [K09048]
CREB3L2 (105091622): cyclic AMP-responsive element-binding protein 3-like protein 2 [K09048]
CREB3 (105102288): cyclic AMP-responsive element-binding protein 3 [K09048]
CREB3L3 (105105303): cyclic AMP-responsive element-binding protein 3-like protein 3 isoform X1 [K09048]
CREB3L1 (105106926): cyclic AMP-responsive element-binding protein 3-like protein 1 [K09048]
ATF6B (105090854): cyclic AMP-dependent transcription factor ATF-6 beta [K09049]
E2F2 (105088895): transcription factor E2F2 [K09389]
IRF7 (105105431): interferon regulatory factor 7 [K09447]
CXCL8 (105091344): interleukin-8 [K10030]
DDB2 (105106872): DNA damage-binding protein 2 isoform X1 [K10140]
TLR2 (105099662): toll-like receptor 2 [K10159]
TLR4 (105104576): toll-like receptor 4 isoform X1 [K10160]
DDB1 (105094885): DNA damage-binding protein 1 [K10610]
JAK1 (105107124): tyrosine-protein kinase JAK1 [K11217; EC 2.7.10.2]
JAK3 (105101858): tyrosine-protein kinase JAK3 [K11218; EC 2.7.10.2]
TYK2 (105087637): non-receptor tyrosine-protein kinase TYK2 isoform X1 [K11219; EC 2.7.10.2]
STAT1 (105088783): signal transducer and activator of transcription 1-alpha/beta isoform X2 [K11220]
STAT2 (105086362): signal transducer and activator of transcription 2 [K11221]
STAT4 (105088786): signal transducer and activator of transcription 4 [K11222]
105090457: signal transducer and activator of transcription 5A [K11223]
STAT5B (105090456): signal transducer and activator of transcription 5B [K11224]
STAT6 (105098305): signal transducer and activator of transcription 6 isoform X2 [K11225]
DDX3X (105096774): ATP-dependent RNA helicase DDX3X isoform X1 [K11594; EC 5.6.2.7]
EGR2 (105093861): E3 SUMO-protein ligase EGR2 [K12496]
EGR3 (105102586): early growth response protein 3 isoform X1 [K12497]
RIGI (105085563): probable ATP-dependent RNA helicase DDX58 [K12646; EC 5.6.2.6]
IFIH1 (105093686): interferon-induced helicase C domain-containing protein 1 [K12647; EC 5.6.2.6]
MAVS (105096015): mitochondrial antiviral-signaling protein isoform X1 [K12648]
TGFB1 (105093367): transforming growth factor beta-1 proprotein isoform X1 [K13375]
TGFB2 (105100091): transforming growth factor beta-2 proprotein isoform X1 [K13376]
TGFB3 (105086078): transforming growth factor beta-3 proprotein [K13377]
SLC10A1 (105086151): solute carrier family 10 (sodium/bile acid cotransporter), member 1 [K14341]
VDAC3 (105086434): voltage-dependent anion-selective channel protein 3 isoform X1 [K15041]
YWHAB (105087105): 14-3-3 protein beta/alpha [K16197]
YWHAZ (105090535): 14-3-3 protein zeta/delta [K16197]
YWHAQ (105091237): 14-3-3 protein theta [K16197]
NFATC2 (105105081): nuclear factor of activated T-cells, cytoplasmic 2 isoform X4 [K17332]
NFATC3 (105088479): nuclear factor of activated T-cells, cytoplasmic 3 isoform X1 [K17333]
NFATC4 (105102434): nuclear factor of activated T-cells, cytoplasmic 4 [K17334]
E2F1 (105092697): LOW QUALITY PROTEIN: transcription factor E2F1 [K17454]
PRKCB (105094833): protein kinase C beta type isoform X1 [K19662; EC 2.7.11.13]
PRKCG (105103265): protein kinase C gamma type [K19663; EC 2.7.11.13]
SMAD3 (105093274): mothers against decapentaplegic homolog 3 isoform X1 [K23605]
